Urea degradation in Ancylobacter rudongensis

Class: Nitrogen metabolism. Proteins placed by automatic annotation (unreviewed entries).

Sub-pathway: CO(2) and NH(3) from urea (urease route)
Step 1 of 1: urease (EC 3.5.1.5). Genes: ureC (SAMN05660859_3908, A0A1G4UGL2), ureB (SAMN05660859_3907, A0A1G4UJ55)
  urea + 2 H2O + H(+) = hydrogencarbonate + 2 NH4(+) [RHEA:20557]
